Organism: Homo sapiens
Evidence: text mining, prediction, high-throughput screens or automatic expansion of pathway diagrams; not curated as such by hand

Text-mined or predicted regulation:
- SP1 (Transcription factor Sp1) induces transcription of [this gene product] [ExTRI; PMID 22564704]
- Transcription factors without a cited paper, each regulates transcription of [this gene product]: CBX2 [ReMap, DoRothEA confidence D]; CTCF, GATA3 [PAZAR, DoRothEA confidence D]

Target: NME5
Identifier: P56597
Protein name: Nucleoside diphosphate kinase 5